Organism: Pistacia vera

Inferred computationally, by protein orthology, from the curated rice pathway; names of forms and residue numbers follow that pathway's proteins.

Steps, following the curated links (steps without a link are placed after those that make their inputs):

(1) O2+L-aspartate->H2O2+iminoaspartate
Reaction: L-Asp [cytosol] + O2 [cytosol] -> iminoaspartate [cytoplasm] + H2O2 [cytosol]
Enzyme or catalyst: LOC116123653 [cytosol], oxidoreductase activity, acting on the CH-NH2 group of donors, oxygen as acceptor (EC 1.4.3)
Where:
  L-Asp = L-aspartate(1-)
  iminoaspartate = iminoaspartic acid
Next: step 2

(2) iminoaspartate+dihydroxy-acetone-phosphate->quinolinate+H2O+phosphate
Reaction: iminoaspartate [cytoplasm] + DHAP [cytosol] -> 2 H2O [cytosol] + Pi [cytosol] + QUIN [cytosol]
Enzyme or catalyst: LOC116137189 [cytosol], quinolinate synthetase A activity
Where:
  DHAP = glycerone phosphate(2-)
  QUIN = quinolinate(2-)
Next: step 3

(3) Nicotinate-nucleotide pyrophosphorylase (carboxylating)
Reaction: PRPP + QUIN -> CO2 + PPi + NAMN
Takes place in: cytosol
Enzyme or catalyst: Homologues of nicotinate-nucleotide pyrophosphorylase (LOC_OS09G38060.1), nicotinate-nucleotide diphosphorylase (carboxylating) activity (EC 2.4.2.19)
Where:
  PRPP = 5-O-phosphonato-alpha-D-ribofuranosyl diphosphate(5-)
  NAMN = nicotinate D-ribonucleotide(2-)
  Homologues of nicotinate-nucleotide pyrophosphorylase (LOC_OS09G38060.1) = any of LOC116113605, LOC116113782

(4) NAD(+) synthetase (glutamine-hydrolysing)
Reaction: ATP + H2O + L-Gln + NAAD -> AMP + L-Glu + NAD+ + PPi
Takes place in: cytosol
Enzyme or catalyst: Homologues of glutamine-dependent NAD (LOC_OS07G07260.1), NAD+ synthase (glutamine-hydrolyzing) activity (EC 6.3.5.1)
Where:
  L-Gln = L-glutamine zwitterion
  NAAD = deamido-NAD(2-)
  L-Glu = L-glutamate(1-)
  Homologues of glutamine-dependent NAD (LOC_OS07G07260.1) = any of LOC116106595, EVM0002910

Participating genes (6): EVM0002910, LOC116106595, LOC116113605, LOC116113782, LOC116123653, LOC116137189

Pathway: NAD biosynthesis I (from aspartate)
Plant Reactome R-PVE-1119384

Parent pathway: Cofactor biosyntheses